# Coenzyme metabolism > tetrapyrrol biosynthesis

Organism: Digitaria exilis
Source: MapMan bin assignment (PLAZA 5.0)

Coenzyme metabolism > tetrapyrrol biosynthesis > 5-aminolevulinic acid formation (12):
- Dexi1B01G0001610
- Dexi9A01G0019060
- Dexi5A01G0016500
- Dexi1A01G0018810
- Dexi6B01G0008030
- Dexi1B01G0017450
- Dexi1A01G0001690
- Dexi5B01G0016810
- Dexi9B01G0018580
- Dexi6A01G0009300
- Dexi3B01G0020810
- Dexi3A01G0020300

Coenzyme metabolism > tetrapyrrol biosynthesis > uroporphyrinogen III formation (6):
Dexi1B01G0005130 Dexi4A01G0021870 Dexi1B01G0005120 Dexi1A01G0005390 Dexi9B01G0044240 Dexi1A01G0005410

Coenzyme metabolism > tetrapyrrol biosynthesis > siroheme biosynthesis (6):
- Dexi1A01G0012790
- Dexi1A01G0012800
- Dexi1B01G0012110
- Dexi5A01G0021140
- Dexi5B01G0021220
- DexiUA01G0014300

Coenzyme metabolism > tetrapyrrol biosynthesis > protoporphyrin IX formation (13):
Dexi3A01G0028230, Dexi3B01G0029100, Dexi5A01G0013640, Dexi5A01G0020720, Dexi5B01G0013760, Dexi5B01G0020800, Dexi6A01G0007710, Dexi6B01G0006440, Dexi7B01G0019100, Dexi9A01G0036490, Dexi9B01G0035170, DexiUA01G0013850, DexiUA01G0024540

Coenzyme metabolism > tetrapyrrol biosynthesis > heme biosynthesis and modification (10):
Dexi1A01G0017240, Dexi1B01G0016090, Dexi2A01G0014320, Dexi2B01G0013310, Dexi4A01G0016750, Dexi4B01G0016560, Dexi5A01G0038720, Dexi5B01G0038480, Dexi9A01G0033380, Dexi9B01G0032210

Identifier: 7.12
Parent bin: Coenzyme metabolism
Child terms with annotated genes: Coenzyme metabolism > tetrapyrrol biosynthesis > 5-aminolevulinic acid formation (12); Coenzyme metabolism > tetrapyrrol biosynthesis > uroporphyrinogen III formation (6); Coenzyme metabolism > tetrapyrrol biosynthesis > siroheme biosynthesis (6); Coenzyme metabolism > tetrapyrrol biosynthesis > protoporphyrin IX formation (13); Coenzyme metabolism > tetrapyrrol biosynthesis > heme biosynthesis and modification (10)
